# Cell cycle organisation > germline development > embryogenesis > regulatory factor (GCD1)

Organism: Durio zibethinus
Source: MapMan bin assignment (PLAZA 5.0)

Genes assigned to this bin (1):
- Duzib212G0742

Identifier: 13.7.4.3
Parent bin: Cell cycle organisation > germline development > embryogenesis
